Porphyrin metabolism - Methylogaea oryzae
KEGG pathway moz00860
Organism: Methylogaea oryzae (Prokaryotes > Bacteria > other Gammaproteobacteria > Methylogaea)
Genes are placed on KEGG's reference pathway by orthology. The organism may not use every step.
Only part of this genome's gene assignments is listed here.
Class: Metabolism > Metabolism of cofactors and vitamins

Heme biosynthesis, plants and bacteria, glutamate => heme (module M00121, complete in this genome)
Step 1: L-Glutamate => L-Glutamyl-tRNA(Glu). tRNA(Glu) + L-Glutamate + ATP <=> L-Glutamyl-tRNA(Glu) + Diphosphate + AMP (R05578, EC 6.1.1.17). Catalysed by glutamyl-tRNA synthetase: gltX (MoryE10_16780).
Step 2: L-Glutamyl-tRNA(Glu) => (S)-4-Amino-5-oxopentanoate. L-Glutamyl-tRNA(Glu) + NADPH + H+ <=> (S)-4-Amino-5-oxopentanoate + tRNA(Glu) + NADP+ (R04109, EC 1.2.1.70). Catalysed by glutamyl-tRNA reductase: hemA (MoryE10_03620).
Step 3: (S)-4-Amino-5-oxopentanoate => 5-Aminolevulinate. 5-Aminolevulinate <=> (S)-4-Amino-5-oxopentanoate (R02272, EC 5.4.3.8). Catalysed by glutamate-1-semialdehyde 2,1-aminomutase: hemL (MoryE10_32430).
Step 4: 5-Aminolevulinate => Porphobilinogen. 2 5-Aminolevulinate <=> Porphobilinogen + 2 H2O (R00036, EC 4.2.1.24). Catalysed by porphobilinogen synthase: hemB (MoryE10_31530).
Step 5: Porphobilinogen => Hydroxymethylbilane. 4 Porphobilinogen + H2O <=> Hydroxymethylbilane + 4 Ammonia (R00084, EC 2.5.1.61). Catalysed by hydroxymethylbilane synthase: hemC (MoryE10_29690).
Step 6: Hydroxymethylbilane => Uroporphyrinogen III. Hydroxymethylbilane <=> Uroporphyrinogen III + H2O (R03165, EC 4.2.1.75). Catalysed by uroporphyrinogen III methyltransferase / synthase: MoryE10_29680.
Step 7: Uroporphyrinogen III => Coproporphyrinogen III. Uroporphyrinogen III <=> Coproporphyrinogen III + 4 CO2 (R03197, EC 4.1.1.37). Catalysed by uroporphyrinogen decarboxylase: hemE (MoryE10_32610).
Step 8: Coproporphyrinogen III => Protoporphyrinogen IX. Coproporphyrinogen III + Oxygen <=> Protoporphyrinogen IX + 2 CO2 + 2 H2O (R03220, EC 1.3.3.3). Catalysed by coproporphyrinogen III oxidase: hemF (MoryE10_31550).
Step 9: Protoporphyrinogen IX => Protoporphyrin. Reaction R03222 or R09489 or R12605.
Step 10: Protoporphyrin => Heme. Protoporphyrin + Fe2+ <=> Heme + 2 H+ (R00310, EC 4.98.1.1). Catalysed by protoporphyrin/coproporphyrin ferrochelatase: hemH2 (MoryE10_17770).

Cobalamin biosynthesis, cobyrinate a,c-diamide => cobalamin (module M00122, complete in this genome)
Step 1: Cob(II)yrinate a,c diamide => Adenosyl cobyrinate a,c diamide. 2 ATP + 2 Cob(II)yrinate a,c diamide + [Reduced NADPH---hemoprotein reductase] <=> 2 Triphosphate + 2 Adenosyl cobyrinate a,c diamide + [Oxidized NADPH---hemoprotein reductase] (R12184, EC 2.5.1.17). Catalysed by cob(I)alamin adenosyltransferase: cobO (MoryE10_10820).
Step 2: Adenosyl cobyrinate a,c diamide => Adenosyl cobyrinate hexaamide. Adenosyl cobyrinate a,c diamide + 4 L-Glutamine + 4 ATP + 4 H2O <=> Adenosyl cobyrinate hexaamide + 4 L-Glutamate + 4 Orthophosphate + 4 ADP (R05225, EC 6.3.5.10). Catalysed by adenosylcobyric acid synthase: cobQ (MoryE10_11210).
Step 3: Adenosyl cobyrinate hexaamide => Adenosyl cobinamide. ATP + Adenosyl cobyrinate hexaamide + (R)-1-Aminopropan-2-ol <=> ADP + Orthophosphate + Adenosyl cobinamide (R07302, EC 6.3.1.10). Catalysed by cobalamin biosynthesis protein CobC: cobC (MoryE10_11270); adenosylcobinamide-phosphate synthase: cobD (MoryE10_11260).
Step 4: Adenosyl cobinamide => Adenosyl cobinamide phosphate. Adenosyl cobinamide + ATP <=> Adenosyl cobinamide phosphate + ADP (R05221, EC 2.7.1.156). Catalysed by adenosylcobinamide kinase / adenosylcobinamide-phosphate guanylyltransferase: cobU (MoryE10_11220). Alternatively: Adenosyl cobinamide + GTP <=> Adenosyl cobinamide phosphate + GDP (R06558, EC 2.7.1.156). Catalysed by adenosylcobinamide kinase / adenosylcobinamide-phosphate guanylyltransferase: cobU.
  Alternative to steps 3-4: Adenosyl cobyrinate hexaamide => Adenosyl cobinamide phosphate. Adenosyl cobyrinate hexaamide + D-1-Aminopropan-2-ol O-phosphate + ATP <=> Adenosyl cobinamide phosphate + ADP + Orthophosphate (R06529, EC 6.3.1.10). Catalysed by cobalamin biosynthesis protein CobC: cobC; adenosylcobinamide-phosphate synthase: cobD.
Step 5: Adenosyl cobinamide phosphate => Adenosine-GDP-cobinamide. Adenosyl cobinamide phosphate + GTP <=> Adenosine-GDP-cobinamide + Diphosphate (R05222, EC 2.7.7.62). Catalysed by adenosylcobinamide kinase / adenosylcobinamide-phosphate guanylyltransferase: cobU.
Step 6: New starting compound: Dimethylbenzimidazole => N1-(5-Phospho-alpha-D-ribosyl)-5,6-dimethylbenzimidazole. Nicotinate D-ribonucleotide + Dimethylbenzimidazole <=> Nicotinate + N1-(5-Phospho-alpha-D-ribosyl)-5,6-dimethylbenzimidazole + H+ (R04148, EC 2.4.2.21). Catalysed by nicotinate-nucleotide--dimethylbenzimidazole phosphoribosyltransferase: cobT (MoryE10_11230).
Step 7: N1-(5-Phospho-alpha-D-ribosyl)-5,6-dimethylbenzimidazole => alpha-Ribazole. Reaction R04594.
Step 8: Adenosine-GDP-cobinamide + alpha-Ribazole => Cobamide coenzyme. Cobamide coenzyme + GMP <=> Adenosine-GDP-cobinamide + alpha-Ribazole (R05223, EC 2.7.8.26). Catalysed by adenosylcobinamide-GDP ribazoletransferase: cobS (MoryE10_11250).

Siroheme biosynthesis, glutamyl-tRNA => siroheme (module M00846, complete in this genome)
Step 1: L-Glutamyl-tRNA(Glu) => (S)-4-Amino-5-oxopentanoate. Reaction R04109 (hemA), as in step 2 of module M00121.
Step 2: (S)-4-Amino-5-oxopentanoate => 5-Aminolevulinate. Reaction R02272 (hemL), as in step 3 of module M00121.
Step 3: 5-Aminolevulinate => Porphobilinogen. Reaction R00036 (hemB), as in step 4 of module M00121.
Step 4: Porphobilinogen => Hydroxymethylbilane. Reaction R00084 (hemC), as in step 5 of module M00121.
Step 5: Hydroxymethylbilane => Uroporphyrinogen III. Reaction R03165 (MoryE10_29680), as in step 6 of module M00121.
Step 6: Uroporphyrinogen III => Precorrin 2. 2 S-Adenosyl-L-methionine + Uroporphyrinogen III <=> 2 S-Adenosyl-L-homocysteine + Precorrin 2 (R03194, EC 2.1.1.107). Catalysed by uroporphyrin-III C-methyltransferase / precorrin-2 dehydrogenase / sirohydrochlorin ferrochelatase: cysG (MoryE10_20420); uroporphyrinogen III methyltransferase / synthase: MoryE10_29680.
Step 7: Precorrin 2 => Sirohydrochlorin. Precorrin 2 + NAD+ <=> Sirohydrochlorin + NADH + H+ (R03947, EC 1.3.1.76). Catalysed by uroporphyrin-III C-methyltransferase / precorrin-2 dehydrogenase / sirohydrochlorin ferrochelatase: cysG.
Step 8: Sirohydrochlorin => Siroheme. Siroheme + 2 H+ <=> Fe2+ + Sirohydrochlorin (R02864, EC 4.99.1.4). Catalysed by uroporphyrin-III C-methyltransferase / precorrin-2 dehydrogenase / sirohydrochlorin ferrochelatase: cysG.

Further reactions
  Cobalt-sirohydrochlorin => Cobalt-factor III. Cobalt-sirohydrochlorin + S-Adenosyl-L-methionine <=> Cobalt-factor III + S-Adenosyl-L-homocysteine (R05808, EC 2.1.1.151). Catalysed by precorrin-2/cobalt-factor-2 C20-methyltransferase: cbiL (MoryE10_23660).
  Cobalt-precorrin 5B => Cobalt-precorrin 6. Cobalt-precorrin 5B + S-Adenosyl-L-methionine <=> Cobalt-precorrin 6 + S-Adenosyl-L-homocysteine (R07773, EC 2.1.1.195). Catalysed by cobalt-precorrin-5B (C1)-methyltransferase: cbiD (MoryE10_23670).
  Cobalt-precorrin 7 => Cobalt-precorrin 8. Cobalt-precorrin 7 + S-Adenosyl-L-methionine <=> Cobalt-precorrin 8 + S-Adenosyl-L-homocysteine (R07775, EC 2.1.1.289). Catalysed by cobalt-precorrin-7 (C5)-methyltransferase: MoryE10_23690.
  Cobalt-precorrin 8 <=> Cobyrinate (R05814, EC 5.4.99.60). Catalysed by precorrin-8X/cobalt-precorrin-8 methylmutase: MoryE10_23680.
  Cobyrinate => Cob(II)yrinate a,c diamide. Cobyrinate + 2 L-Glutamine + 2 ATP + 2 H2O <=> Cob(II)yrinate a,c diamide + 2 L-Glutamate + 2 ADP + 2 Orthophosphate (R05815, EC 6.3.5.11). Catalysed by cobyrinic acid a,c-diamide synthase: cobB (MoryE10_10830).
  Precorrin 2 => Precorrin 3A. S-Adenosyl-L-methionine + Precorrin 2 <=> S-Adenosyl-L-homocysteine + Precorrin 3A + H+ (R03948, EC 2.1.1.130). Catalysed by precorrin-2/cobalt-factor-2 C20-methyltransferase: cbiL.
  Precorrin 8X <=> Hydrogenobyrinate (R05177, EC 5.4.99.61). Catalysed by precorrin-8X/cobalt-precorrin-8 methylmutase: MoryE10_23680.
  Hydrogenobyrinate => Hydrogenobyrinate a,c diamide. Hydrogenobyrinate + 2 L-Glutamine + 2 ATP + 2 H2O <=> Hydrogenobyrinate a,c diamide + 2 Orthophosphate + 2 L-Glutamate + 2 ADP (R05224, EC 6.3.5.9). Catalysed by cobyrinic acid a,c-diamide synthase: cobB.
  Hydrogenobyrinate a,c diamide => Cob(II)yrinate a,c diamide. Hydrogenobyrinate a,c diamide + Cobalt ion + ATP + H2O <=> Cob(II)yrinate a,c diamide + Orthophosphate + ADP + H+ (R05227, EC 6.6.1.2). Catalysed by cobaltochelatase CobN: MoryE10_23720.
  Coproporphyrin III => Fe-coproporphyrin III. Fe-coproporphyrin III + 2 H+ <=> Coproporphyrin III + Fe2+ (R11329, EC 4.99.1.9). Catalysed by protoporphyrin/coproporphyrin ferrochelatase: hemH2.
  Cob(I)yrinate a,c diamide => Adenosyl cobyrinate a,c diamide. Cob(I)yrinate a,c diamide + ATP <=> Adenosyl cobyrinate a,c diamide + Triphosphate (R05220, EC 2.5.1.17). Catalysed by cob(I)alamin adenosyltransferase: cobO.
  Uroporphyrinogen I => Coproporphyrinogen I. Uroporphyrinogen I <=> Coproporphyrinogen I + 4 CO2 (R04972, EC 4.1.1.37). Catalysed by uroporphyrinogen decarboxylase: hemE.
  Fe2+ => Fe3+. Oxygen + 4 Fe2+ + 4 H+ <=> 4 Fe3+ + 2 H2O (R00078, EC 1.16.3.1). Catalysed by bacterioferritin: bfr (MoryE10_08100), brf1 (MoryE10_29010).
  Heme => Heme O. Heme + H2O + trans,trans-Farnesyl diphosphate <=> Heme O + Diphosphate (R07411, EC 2.5.1.141). Catalysed by heme o synthase: cyoE (MoryE10_02760).
  Heme O => Heme A. Heme O + H2O + 2 Acceptor <=> Heme A + 2 Reduced acceptor (R07412, EC 1.17.99.9). Catalysed by heme a synthase: MoryE10_13600.
  Heme => Biliverdin-IX-delta + Fe2+. Heme + 3 Reduced acceptor + 3 Oxygen <=> Biliverdin-IX-delta + CO + Fe2+ + 3 Acceptor + 3 H2O (R11816, EC 1.14.99.58). Catalysed by heme oxygenase (biliverdin-IX-beta and delta-forming): MoryE10_25290.
  Heme => Biliverdin-IX-beta + Fe2+. Heme + 3 Reduced acceptor + 3 Oxygen <=> Biliverdin-IX-beta + CO + Fe2+ + 3 Acceptor + 3 H2O (R11817, EC 1.14.99.58). Catalysed by heme oxygenase (biliverdin-IX-beta and delta-forming): MoryE10_25290.
  Cob(I)alamin => Cobamide coenzyme. ATP + Cob(I)alamin <=> Triphosphate + Cobamide coenzyme (R01492, EC 2.5.1.17). Catalysed by cob(I)alamin adenosyltransferase: cobO.
  Cobinamide => Adenosyl cobinamide. ATP + Cobinamide <=> Triphosphate + Adenosyl cobinamide (R07268, EC 2.5.1.17). Catalysed by cob(I)alamin adenosyltransferase: cobO.

Modules complete in this genome
  Heme biosynthesis, plants and bacteria, glutamate => heme (M00121)
  Cobalamin biosynthesis, cobyrinate a,c-diamide => cobalamin (M00122)
  Siroheme biosynthesis, glutamyl-tRNA => siroheme (M00846)
